Amino sugar and nucleotide sugar metabolism - Pseudomonas poae
KEGG pathway ppz00520
Organism: Pseudomonas poae (Prokaryotes > Bacteria > other Gammaproteobacteria > Pseudomonas)
The steps and any description are KEGG's general ones. This genome's genes are matched to them by orthology.
Class: Metabolism > Glycan biosynthesis and metabolism

UDP-MurNAc biosynthesis, Fru-6P => UDP-MurNAc (module M00995, complete in this genome)
(1) D-Fructose 6-phosphate => D-Glucosamine 6-phosphate. L-Glutamine + D-Fructose 6-phosphate <=> L-Glutamate + D-Glucosamine 6-phosphate (R00768, EC 2.6.1.16). Catalysed by glutamine---fructose-6-phosphate transaminase (isomerizing): H045_15965, H045_20930.
(2) D-Glucosamine 6-phosphate <=> alpha-D-Glucosamine 1-phosphate. alpha-D-Glucosamine 1-phosphate <=> D-Glucosamine 6-phosphate (R02060, EC 5.4.2.10). Catalysed by phosphoglucosamine mutase: glmM (H045_16845).
(3) alpha-D-Glucosamine 1-phosphate => N-Acetyl-alpha-D-glucosamine 1-phosphate. Acetyl-CoA + alpha-D-Glucosamine 1-phosphate <=> CoA + N-Acetyl-alpha-D-glucosamine 1-phosphate (R05332, EC 2.3.1.157). Catalysed by bifunctional UDP-N-acetylglucosamine pyrophosphorylase / glucosamine-1-phosphate N-acetyltransferase: H045_20940.
(4) N-Acetyl-alpha-D-glucosamine 1-phosphate => UDP-N-acetyl-alpha-D-glucosamine. UTP + N-Acetyl-alpha-D-glucosamine 1-phosphate <=> Diphosphate + UDP-N-acetyl-alpha-D-glucosamine (R00416, EC 2.7.7.23). Catalysed by bifunctional UDP-N-acetylglucosamine pyrophosphorylase / glucosamine-1-phosphate N-acetyltransferase: H045_20940.
(5) UDP-N-acetyl-alpha-D-glucosamine => UDP-N-acetyl-3-(1-carboxyvinyl)-D-glucosamine. Phosphoenolpyruvate + UDP-N-acetyl-alpha-D-glucosamine <=> UDP-N-acetyl-3-(1-carboxyvinyl)-D-glucosamine + Orthophosphate (R00660, EC 2.5.1.7). Catalysed by UDP-N-acetylglucosamine 1-carboxyvinyltransferase: H045_01240.
(6) UDP-N-acetyl-3-(1-carboxyvinyl)-D-glucosamine => UDP-N-acetylmuramate. UDP-N-acetylmuramate + NAD+ <=> UDP-N-acetyl-3-(1-carboxyvinyl)-D-glucosamine + NADH + H+ (R03191, EC 1.3.1.98). Catalysed by UDP-N-acetylmuramate dehydrogenase: murB (H045_11050). Alternatively: UDP-N-acetylmuramate + NADP+ <=> UDP-N-acetyl-3-(1-carboxyvinyl)-D-glucosamine + NADPH + H+ (R03192, EC 1.3.1.98). Catalysed by UDP-N-acetylmuramate dehydrogenase: murB.

UDP-MurNAc biosynthesis, anhMurNAc => UDP-MurNAc (module M00996, complete in this genome)
(1) 1,6-Anhydro-N-acetyl-beta-muramate => N-Acetylmuramic acid 6-phosphate. ATP + 1,6-Anhydro-N-acetyl-beta-muramate + H2O <=> ADP + N-Acetylmuramic acid 6-phosphate (R12755, EC 2.7.1.170). Catalysed by anhydro-N-acetylmuramic acid kinase: anmK (H045_18110).
(2) N-Acetylmuramic acid 6-phosphate => N-Acetylmuramate. N-Acetylmuramic acid 6-phosphate + H2O <=> N-Acetylmuramate + Orthophosphate (R11785, EC 3.1.3.105). Catalysed by N-acetyl-D-muramate 6-phosphate phosphatase: H045_04595.
(3) N-Acetylmuramate => N-Acetylmuramic acid alpha-1-phosphate. N-Acetylmuramate + ATP <=> N-Acetylmuramic acid alpha-1-phosphate + ADP (R11024, EC 2.7.1.221). Catalysed by N-acetylmuramate 1-kinase: H045_18255.
(4) N-Acetylmuramic acid alpha-1-phosphate => UDP-N-acetylmuramate. N-Acetylmuramic acid alpha-1-phosphate + UTP <=> UDP-N-acetylmuramate + Diphosphate (R11025, EC 2.7.7.99). Catalysed by N-acetyl-alpha-D-muramate 1-phosphate uridylyltransferase: H045_18250.

UDP-Glc biosynthesis, Glc => UDP-Glc (module M00549, complete in this genome)
(1) alpha-D-Glucose => alpha-D-Glucose 6-phosphate. ATP + alpha-D-Glucose <=> ADP + alpha-D-Glucose 6-phosphate (R01786, EC 2.7.1.2). Catalysed by glucokinase: glk (H045_15680).
(2) alpha-D-Glucose 6-phosphate <=> D-Glucose 1-phosphate. D-Glucose 1-phosphate <=> alpha-D-Glucose 6-phosphate (R00959, EC 5.4.2.2). Catalysed by phosphoglucomutase: H045_08000; phosphomannomutase / phosphoglucomutase: H045_20235.
(3) D-Glucose 1-phosphate <=> UDP-glucose. UTP + D-Glucose 1-phosphate <=> Diphosphate + UDP-glucose (R00289, EC 2.7.7.9). Catalysed by UTP--glucose-1-phosphate uridylyltransferase: H045_08470.

GDP-Man biosynthesis, Fru-6P => GDP-Man (module M01000, complete in this genome)
(1) D-Fructose 6-phosphate <=> D-Mannose 6-phosphate. D-Mannose 6-phosphate <=> D-Fructose 6-phosphate (R00772, EC 5.3.1.8). Catalysed by mannose-1-phosphate guanylyltransferase / mannose-6-phosphate isomerase: H045_01635, H045_06020.
(2) D-Mannose 6-phosphate <=> D-Mannose 1-phosphate (R01818, EC 5.4.2.8). Catalysed by phosphomannomutase / phosphoglucomutase: H045_20235.
(3) D-Mannose 1-phosphate <=> GDP-mannose. GTP + D-Mannose 1-phosphate <=> Diphosphate + GDP-mannose (R00885, EC 2.7.7.13). Catalysed by mannose-1-phosphate guanylyltransferase / mannose-6-phosphate isomerase: H045_01635, H045_06020.

Further reactions
  UDP-glucose => UDP-glucuronate. UDP-glucose + H2O + 2 NAD+ <=> UDP-glucuronate + 2 NADH + 2 H+ (R00286, EC 1.1.1.22). Catalysed by UDPglucose 6-dehydrogenase: H045_08685.
  UDP-glucose <=> UDP-alpha-D-galactose (R00291, EC 5.1.3.2). Catalysed by UDP-glucose 4-epimerase: H045_23275.
  UDP-N-acetyl-alpha-D-glucosamine <=> UDP-N-acetyl-D-galactosamine (R00418, EC 5.1.3.7). Catalysed by UDP-N-acetylglucosamine/UDP-N-acetyl-alpha-D-glucosaminouronate 4-epimerase: H045_04680.
  N-Acetyl-D-glucosamine 6-phosphate => D-Glucosamine 6-phosphate. N-Acetyl-D-glucosamine 6-phosphate + H2O <=> D-Glucosamine 6-phosphate + Acetate (R02059, EC 3.5.1.25). Catalysed by N-acetylglucosamine-6-phosphate deacetylase: H045_15960.
  N-Acetyl-D-glucosamine => N-Acetyl-D-glucosamine 6-phosphate. Protein N(pi)-phospho-L-histidine + N-Acetyl-D-glucosamine <=> Protein histidine + N-Acetyl-D-glucosamine 6-phosphate (R05199, EC 2.7.1.193). Catalysed by N-acetylglucosamine PTS system EIICBA or EIICB component: H045_15975.
  N-Acetyl-D-glucosamine => N-Acetyl-alpha-D-glucosamine 1-phosphate. N-Acetyl-D-glucosamine + ATP <=> N-Acetyl-alpha-D-glucosamine 1-phosphate + ADP (R08968, EC 2.7.1.162, 2.7.1.-). Catalysed by N-acetylmuramate 1-kinase: H045_18255.
  Chitobiose => N-Acetyl-D-glucosamine. Chitobiose + H2O <=> 2 N-Acetyl-D-glucosamine (R00022, EC 3.2.1.52). Catalysed by beta-N-acetylhexosaminidase: H045_04325.
  alpha-D-Glucose 6-phosphate <=> beta-D-Fructose 6-phosphate (R02740, EC 5.3.1.9). Catalysed by glucose-6-phosphate isomerase: pgi (H045_16780).
  alpha-D-Glucose 6-phosphate <=> D-Fructose 6-phosphate (R13199, EC 5.3.1.9). Catalysed by glucose-6-phosphate isomerase: pgi.
  D-Glucose 1-phosphate => dTDP-glucose. dTTP + D-Glucose 1-phosphate <=> Diphosphate + dTDP-glucose (R02328, EC 2.7.7.24). Catalysed by glucose-1-phosphate thymidylyltransferase: H045_22315.
  GDP-mannose => GDP-D-mannuronate. GDP-mannose + H2O + 2 NAD+ <=> GDP-D-mannuronate + 2 NADH + 2 H+ (R00880, EC 1.1.1.132). Catalysed by GDP-mannose 6-dehydrogenase: H045_01690.
  D-Fructose => D-Fructose 6-phosphate. ATP + D-Fructose <=> ADP + D-Fructose 6-phosphate (R00760, EC 2.7.1.4). Catalysed by fructokinase: H045_10040.

Modules complete in this genome
  UDP-Glc biosynthesis, Glc => UDP-Glc (M00549)
  UDP-GlcNAc biosynthesis, prokaryotes, Fru-6P => UDP-GlcNAc (M00909)
  UDP-MurNAc biosynthesis, Fru-6P => UDP-MurNAc (M00995)
  UDP-MurNAc biosynthesis, anhMurNAc => UDP-MurNAc (M00996)
  GDP-Man biosynthesis, Fru-6P => GDP-Man (M01000)
